DUMP biosynthesis in Meleagris gallopavo

Class: Pyrimidine metabolism. Proteins placed by automatic annotation (unreviewed entries).

Sub-pathway: dUMP from dCTP (dUTP route)
Step 2 of 2: dUTP diphosphatase (EC 3.6.1.23). Genes: DUT (G1N547), ENSMGAG00000020124.1 (A0A803XR91)
  dUTP + H2O = dUMP + diphosphate + H(+) [RHEA:10248]
